A KEGG organism pathway
Organism: Nitrobacter hamburgensis (Prokaryotes > Bacteria > Alphaproteobacteria > Nitrobacter)
Projected from a reference pathway through KEGG orthologs, so not all of it need apply to this organism.

Genes
* Nham_1283: D-alanine--D-alanine ligase [K01921; EC 6.3.2.4]
* Nham_2290: alanine racemase [K01775; EC 5.1.1.1]
* Nham_1275: UDP-N-acetylmuramoyl-tripeptide--D-alanyl-D-alanine ligase [K01929; EC 6.3.2.10]
* Nham_1276: Phospho-N-acetylmuramoyl-pentapeptide-transferase [K01000; EC 2.7.8.13]
* Nham_1279: UDP-N-acetylglucosamine--N-acetylmuramyl-(pentapeptide) pyrophosphoryl-undecaprenol N-acetylglucosamine transferase [K02563; EC 2.4.1.227]

This pathway is Vancomycin resistance - Nitrobacter hamburgensis.
KEGG pathway nha01502
Class: Human Diseases > Drug resistance: antimicrobial
